EMBL GEMs Williamsia sterculiae CPCC 203464: Membrane Metabolism
Organism: Williamsia sterculiae CPCC 203464
10 reactions and 1 gene.
The model file names no subsystems; reactions are grouped by the subsystem or pathway that their identifiers have in BiGG, VMH, KEGG or MetaCyc, so a group may be only a fragment of its pathway.

1. FASm220
   3 H+ + (S)-Methylmalonyl-CoA + 2 NADPH + Arachidic acid -> CO2 + CoA + H2O + 2 NADP+ + Methyl behenic acid  (cytosol)
   Genes: WP_076482526.1

2. FASm240
   3 H+ + (S)-Methylmalonyl-CoA + 2 NADPH + Methyl behenic acid -> CO2 + CoA + H2O + 2 NADP+ + Dimethyl lignoceric acid  (cytosol)
   Genes: WP_076482526.1

3. FASm260
   3 H+ + (S)-Methylmalonyl-CoA + 2 NADPH + Dimethyl lignoceric acid -> CO2 + CoA + H2O + 2 NADP+ + Tri-methyl hexacosanoate  (cytosol)
   Genes: WP_076482526.1

4. FASm280
   3 H+ + (S)-Methylmalonyl-CoA + 2 NADPH + Tri-methyl hexacosanoate -> CO2 + CoA + H2O + 2 NADP+ + Tetra-methyl octacosanoate  (cytosol)
   Genes: WP_076482526.1

5. PDIMAS
   2 H+ + 2 Tetra-methyl octacosanoate + Phthiocerol A -> 2 H2O + Phthiocerol dimycocerosate A (Mtb)  (cytosol)

6. ARACHTA
   Acyl carrier protein + Arachidyl coenzyme A <-> CoA + Eicosanoyl-ACP (n-C20:0)  (cytosol)

7. PREPTHS
   14 H+ + 2 Malonyl-CoA + 2 (S)-Methylmalonyl-CoA + 10 NADPH + Eicosanoyl-ACP (n-C20:0) -> 2 CO2 + 4 CoA + 5 H2O + 10 NADP+ + Phthiocerol precursor bound ACP  (cytosol)

8. PREPHACPH
   H2O + Phthiocerol precursor bound ACP -> Acyl carrier protein + H+ + Phthiocerol precursor  (cytosol)

9. PHTHDLS
   H+ + Phthiocerol precursor -> CO2 + Phthiodolone  (cytosol)

10. PHTHS
   S-Adenosyl-L-methionine + NADPH + Phthiodolone -> S-Adenosyl-L-homocysteine + NADP+ + Phthiocerol A  (cytosol)